Regulon: LOC103829309 targets (part 3 of 3)
Species: Brassica rapa
Database: PlantRegMap

Genes with the motif in their promoter, continued:
LOC103860202, LOC103860222, LOC103860247, LOC103860250, LOC103860262, LOC103860271, LOC103860306, LOC103860308, LOC103860312, LOC103860324, LOC103860330, LOC103860331, LOC103860359, LOC103860366, LOC103860386, LOC103860407, LOC103860409, LOC103860410, LOC103860430, LOC103860438, LOC103860441, LOC103860462, LOC103860478, LOC103860480, LOC103860528,
LOC103860553, LOC103860557, LOC103860558, LOC103860617, LOC103860626, LOC103860632, LOC103860642, LOC103860646, LOC103860697, LOC103860706, LOC103860716, LOC103860738, LOC103860746, LOC103860764, LOC103860771, LOC103860784, LOC103860803, LOC103860812, LOC103860822, LOC103860826, LOC103860832, LOC103860847, LOC103860871, LOC103860875, LOC103860880,
LOC103860886, LOC103860907, LOC103860926, LOC103860929, LOC103860932, LOC103860940, LOC103860950, LOC103861011, LOC103861041, LOC103861051, LOC103861056, LOC103861071, LOC103861075, LOC103861081, LOC103861107, LOC103861112, LOC103861113, LOC103861118, LOC103861119, LOC103861149, LOC103861163, LOC103861171, LOC103861172, LOC103861200, LOC103861214,
LOC103861247, LOC103861259, LOC103861261, LOC103861294, LOC103861296, LOC103861327, LOC103861347, LOC103861350, LOC103861372, LOC103861382, LOC103861401, LOC103861410, LOC103861412, LOC103861417, LOC103861418, LOC103861423, LOC103861439, LOC103861441, LOC103861499, LOC103861504, LOC103861510, LOC103861535, LOC103861552, LOC103861554, LOC103861555,
LOC103861568, LOC103861569, LOC103861600, LOC103861618, LOC103861619, LOC103861632, LOC103861640, LOC103861646, LOC103861667, LOC103861669, LOC103861671, LOC103861674, LOC103861695, LOC103861699, LOC103861747, LOC103861749, LOC103861755, LOC103861763, LOC103861764, LOC103861863, LOC103861891, LOC103861893, LOC103861911, LOC103861915, LOC103861927,
LOC103861930, LOC103861997, LOC103862001, LOC103862003, LOC103862018, LOC103862026, LOC103862030, LOC103862064, LOC103862068, LOC103862100, LOC103862101, LOC103862112, LOC103862122, LOC103862123, LOC103862126, LOC103862129, LOC103862132, LOC103862133, LOC103862136, LOC103862140, LOC103862149, LOC103862163, LOC103862181, LOC103862233, LOC103862248,
LOC103862256, LOC103862267, LOC103862273, LOC103862295, LOC103862299, LOC103862307, LOC103862316, LOC103862326, LOC103862328, LOC103862336, LOC103862351, LOC103862359, LOC103862372, LOC103862375, LOC103862379, LOC103862407, LOC103862412, LOC103862416, LOC103862425, LOC103862440, LOC103862447, LOC103862456, LOC103862481, LOC103862482, LOC103862491,
LOC103862504, LOC103862518, LOC103862536, LOC103862582, LOC103862586, LOC103862595, LOC103862613, LOC103862623, LOC103862636, LOC103862637, LOC103862642, LOC103862644, LOC103862645, LOC103862654, LOC103862666, LOC103862682, LOC103862683, LOC103862709, LOC103862712, LOC103862719, LOC103862726, LOC103862730, LOC103862766, LOC103862771, LOC103862774,
LOC103862775, LOC103862813, LOC103862879, LOC103862891, LOC103862904, LOC103862921, LOC103862928, LOC103862963, LOC103862969, LOC103862986, LOC103863001, LOC103863020, LOC103863026, LOC103863063, LOC103863092, LOC103863096, LOC103863118, LOC103863124, LOC103863163, LOC103863191, LOC103863195, LOC103863206, LOC103863208, LOC103863221, LOC103863233,
LOC103863244, LOC103863245, LOC103863258, LOC103863267, LOC103863268, LOC103863270, LOC103863277, LOC103863298, LOC103863311, LOC103863315, LOC103863341, LOC103863348, LOC103863363, LOC103863374, LOC103863384, LOC103863397, LOC103863405, LOC103863414, LOC103863416, LOC103863418, LOC103863420, LOC103863423, LOC103863424, LOC103863425, LOC103863426,
LOC103863427, LOC103863428, LOC103863434, LOC103863467, LOC103863469, LOC103863495, LOC103863497, LOC103863500, LOC103863504, LOC103863507, LOC103863508, LOC103863570, LOC103863590, LOC103863592, LOC103863604, LOC103863615, LOC103863623, LOC103863636, LOC103863654, LOC103863668, LOC103863678, LOC103863685, LOC103863750, LOC103863757, LOC103863783,
LOC103863796, LOC103863803, LOC103863807, LOC103863808, LOC103863852, LOC103863853, LOC103863854, LOC103863868, LOC103863876, LOC103863880, LOC103863898, LOC103863920, LOC103863943, LOC103863944, LOC103863965, LOC103863974, LOC103863977, LOC103863979, LOC103863996, LOC103863997, LOC103864015, LOC103864020, LOC103864030, LOC103864032, LOC103864050,
LOC103864062, LOC103864084, LOC103864086, LOC103864088, LOC103864114, LOC103864118, LOC103864119, LOC103864129, LOC103864141, LOC103864153, LOC103864154, LOC103864160, LOC103864168, LOC103864187, LOC103864199, LOC103864220, LOC103864223, LOC103864242, LOC103864256, LOC103864258, LOC103864260, LOC103864263, LOC103864265, LOC103864270, LOC103864288,
LOC103864289, LOC103864291, LOC103864292, LOC103864295, LOC103864301, LOC103864305, LOC103864319, LOC103864343, LOC103864348, LOC103864350, LOC103864351, LOC103864356, LOC103864369, LOC103864381, LOC103864383, LOC103864389, LOC103864421, LOC103864425, LOC103864434, LOC103864437, LOC103864440, LOC103864463, LOC103864464, LOC103864484, LOC103864519,
LOC103864537, LOC103864563, LOC103864569, LOC103864580, LOC103864586, LOC103864589, LOC103864616, LOC103864666, LOC103864677, LOC103864679, LOC103864688, LOC103864697, LOC103864699, LOC103864713, LOC103864717, LOC103864733, LOC103864740, LOC103864743, LOC103864750, LOC103864786, LOC103864788, LOC103864796, LOC103864799, LOC103864803, LOC103864806,
LOC103864808, LOC103864820, LOC103864840, LOC103864842, LOC103864851, LOC103864853, LOC103864854, LOC103864873, LOC103864943, LOC103864946, LOC103864952, LOC103865016, LOC103865019, LOC103865027, LOC103865051, LOC103865085, LOC103865086, LOC103865088, LOC103865090, LOC103865128, LOC103865139, LOC103865151, LOC103865156, LOC103865160, LOC103865163,
LOC103865165, LOC103865170, LOC103865182, LOC103865183, LOC103865185, LOC103865199, LOC103865212, LOC103865216, LOC103865235, LOC103865238, LOC103865246, LOC103865249, LOC103865282, LOC103865283, LOC103865291, LOC103865312, LOC103865315, LOC103865327, LOC103865336, LOC103865340, LOC103865352, LOC103865365, LOC103865389, LOC103865395, LOC103865408,
LOC103865413, LOC103865423, LOC103865428, LOC103865438, LOC103865457, LOC103865481, LOC103865482, LOC103865484, LOC103865496, LOC103865503, LOC103865527, LOC103865542, LOC103865566, LOC103865567, LOC103865588, LOC103865589, LOC103865591, LOC103865593, LOC103865611, LOC103865626, LOC103865632, LOC103865643, LOC103865667, LOC103865677, LOC103865678,
LOC103865681, LOC103865682, LOC103865722, LOC103865723, LOC103865724, LOC103865728, LOC103865741, LOC103865747, LOC103865774, LOC103865778, LOC103865799, LOC103865806, LOC103865810, LOC103865814, LOC103865828, LOC103865835, LOC103865840, LOC103865855, LOC103865867, LOC103865893, LOC103865917, LOC103865927, LOC103865938, LOC103865941, LOC103865942,
LOC103865949, LOC103865981, LOC103865991, LOC103866027, LOC103866030, LOC103866031, LOC103866049, LOC103866074, LOC103866088, LOC103866102, LOC103866103, LOC103866111, LOC103866115, LOC103866117, LOC103866118, LOC103866133, LOC103866152, LOC103866186, LOC103866190, LOC103866193, LOC103866198, LOC103866208, LOC103866222, LOC103866241, LOC103866282,
LOC103866289, LOC103866296, LOC103866309, LOC103866317, LOC103866322, LOC103866360, LOC103866362, LOC103866365, LOC103866366, LOC103866373, LOC103866388, LOC103866394, LOC103866402, LOC103866416, LOC103866420, LOC103866432, LOC103866446, LOC103866451, LOC103866460, LOC103866480, LOC103866490, LOC103866495, LOC103866496, LOC103866504, LOC103866538,
LOC103866539, LOC103866547, LOC103866559, LOC103866593, LOC103866607, LOC103866609, LOC103866623, LOC103866632, LOC103866643, LOC103866672, LOC103866680, LOC103866682, LOC103866694, LOC103866700, LOC103866713, LOC103866724, LOC103866729, LOC103866772, LOC103866774, LOC103866795, LOC103866828, LOC103866840, LOC103866847, LOC103866853, LOC103866869,
LOC103866873, LOC103866875, LOC103866887, LOC103866898, LOC103866910, LOC103866928, LOC103866930, LOC103866931, LOC103866935, LOC103866948, LOC103866950, LOC103866961, LOC103866962, LOC103866964, LOC103866967, LOC103866968, LOC103866981, LOC103866988, LOC103866990, LOC103867028, LOC103867038, LOC103867039, LOC103867056, LOC103867058, LOC103867060,
LOC103867067, LOC103867082, LOC103867091, LOC103867114, LOC103867125, LOC103867130, LOC103867141, LOC103867156, LOC103867161, LOC103867182, LOC103867187, LOC103867243, LOC103867269, LOC103867272, LOC103867283, LOC103867314, LOC103867324, LOC103867329, LOC103867339, LOC103867344, LOC103867358, LOC103867360, LOC103867366, LOC103867391, LOC103867395,
LOC103867402, LOC103867407, LOC103867427, LOC103867435, LOC103867456, LOC103867464, LOC103867473, LOC103867475, LOC103867484, LOC103867502, LOC103867517, LOC103867518, LOC103867519, LOC103867521, LOC103867523, LOC103867528, LOC103867529, LOC103867540, LOC103867541, LOC103867548, LOC103867555, LOC103867559, LOC103867571, LOC103867581, LOC103867588,
LOC103867589, LOC103867633, LOC103867637, LOC103867657, LOC103867666, LOC103867702, LOC103867707, LOC103867708, LOC103867715, LOC103867727, LOC103867755, LOC103867759, LOC103867765, LOC103867792, LOC103867818, LOC103867839, LOC103867862, LOC103867877, LOC103867900, LOC103867904, LOC103867930, LOC103867940, LOC103867948, LOC103868024, LOC103868061,
LOC103868071, LOC103868104, LOC103868110, LOC103868135, LOC103868138, LOC103868141, LOC103868152, LOC103868153, LOC103868160, LOC103868179, LOC103868182, LOC103868195, LOC103868201, LOC103868205, LOC103868237, LOC103868279, LOC103868288, LOC103868290, LOC103868330, LOC103868364, LOC103868369, LOC103868378, LOC103868381, LOC103868400, LOC103868442,
LOC103868443, LOC103868500, LOC103868521, LOC103868535, LOC103868550, LOC103868560, LOC103868567, LOC103868595, LOC103868607, LOC103868608, LOC103868612, LOC103868617, LOC103868618, LOC103868639, LOC103868640, LOC103868649, LOC103868661, LOC103868663, LOC103868671, LOC103868680, LOC103868697, LOC103868701, LOC103868719, LOC103868723, LOC103868725,
LOC103868731, LOC103868736, LOC103868756, LOC103868757, LOC103868759, LOC103868792, LOC103868836, LOC103868849, LOC103868852, LOC103868865, LOC103868868, LOC103868872, LOC103868894, LOC103868920, LOC103868925, LOC103868926, LOC103868930, LOC103868951, LOC103868954, LOC103868982, LOC103868987, LOC103869018, LOC103869028, LOC103869034, LOC103869040,
LOC103869042, LOC103869049, LOC103869077, LOC103869103, LOC103869113, LOC103869116, LOC103869122, LOC103869148, LOC103869200, LOC103869208, LOC103869238, LOC103869240, LOC103869264, LOC103869293, LOC103869305, LOC103869321, LOC103869330, LOC103869339, LOC103869412, LOC103869421, LOC103869422, LOC103869423, LOC103869424, LOC103869427, LOC103869449,
LOC103869454, LOC103869485, LOC103869490, LOC103869515, LOC103869535, LOC103869567, LOC103869574, LOC103869578, LOC103869590, LOC103869598, LOC103869601, LOC103869612, LOC103869613, LOC103869624, LOC103869626, LOC103869627, LOC103869655, LOC103869657, LOC103869658, LOC103869694, LOC103869698, LOC103869699, LOC103869701, LOC103869709, LOC103869718,
LOC103869735, LOC103869740, LOC103869757, LOC103869781, LOC103869796, LOC103869801, LOC103869815, LOC103869816, LOC103869821, LOC103869882, LOC103869884, LOC103869907, LOC103869952, LOC103869991, LOC103870000, LOC103870001, LOC103870004, LOC103870005, LOC103870011, LOC103870015, LOC103870016, LOC103870026, LOC103870037, LOC103870046, LOC103870050,
LOC103870053, LOC103870063, LOC103870067, LOC103870069, LOC103870077, LOC103870083, LOC103870104, LOC103870171, LOC103870185, LOC103870190, LOC103870195, LOC103870196, LOC103870207, LOC103870223, LOC103870250, LOC103870252, LOC103870253, LOC103870262, LOC103870264, LOC103870271, LOC103870274, LOC103870277, LOC103870313, LOC103870318, LOC103870345,
LOC103870346, LOC103870348, LOC103870375, LOC103870376, LOC103870379, LOC103870421, LOC103870424, LOC103870425, LOC103870427, LOC103870443, LOC103870456, LOC103870457, LOC103870468, LOC103870473, LOC103870491, LOC103870493, LOC103870500, LOC103870511, LOC103870527, LOC103870528, LOC103870530, LOC103870533, LOC103870544, LOC103870581, LOC103870586,
LOC103870600, LOC103870605, LOC103870619, LOC103870624, LOC103870637, LOC103870638, LOC103870641, LOC103870656, LOC103870658, LOC103870661, LOC103870662, LOC103870666, LOC103870671, LOC103870682, LOC103870700, LOC103870713, LOC103870725, LOC103870734, LOC103870751, LOC103870754, LOC103870778, LOC103870780, LOC103870784, LOC103870791, LOC103870806,
LOC103870808, LOC103870810, LOC103870811, LOC103870837, LOC103870842, LOC103870843, LOC103870852, LOC103870860, LOC103870873, LOC103870877, LOC103870888, LOC103870893, LOC103870894, LOC103870895, LOC103870911, LOC103870927, LOC103870929, LOC103870939, LOC103870955, LOC103870970, LOC103870973, LOC103870976, LOC103870986, LOC103870988, LOC103870995,
LOC103871000, LOC103871011, LOC103871013, LOC103871018, LOC103871024, LOC103871034, LOC103871053, LOC103871069, LOC103871070, LOC103871082, LOC103871093, LOC103871139, LOC103871151, LOC103871152, LOC103871190, LOC103871200, LOC103871212, LOC103871217, LOC103871228, LOC103871234, LOC103871272, LOC103871274, LOC103871282, LOC103871291, LOC103871292,
LOC103871341, LOC103871347, LOC103871351, LOC103871359, LOC103871371, LOC103871373, LOC103871397, LOC103871398, LOC103871408, LOC103871418, LOC103871434, LOC103871452, LOC103871453, LOC103871455, LOC103871466, LOC103871481, LOC103871514, LOC103871526, LOC103871535, LOC103871546, LOC103871554, LOC103871564, LOC103871569, LOC103871574, LOC103871585,
LOC103871591, LOC103871597, LOC103871616, LOC103871618, LOC103871628, LOC103871642, LOC103871655, LOC103871666, LOC103871669, LOC103871682, LOC103871730, LOC103871739, LOC103871742, LOC103871761, LOC103871765, LOC103871797, LOC103871799, LOC103871833, LOC103871838, LOC103871855, LOC103871858, LOC103871868, LOC103871882, LOC103871885, LOC103871886,
LOC103871890, LOC103871895, LOC103871897, LOC103871898, LOC103871904, LOC103871921, LOC103871932, LOC103871950, LOC103871955, LOC103871965, LOC103871983, LOC103871985, LOC103871991, LOC103871998, LOC103872031, LOC103872035, LOC103872046, LOC103872047, LOC103872048, LOC103872079, LOC103872080, LOC103872088, LOC103872090, LOC103872105, LOC103872106,
LOC103872117, LOC103872126, LOC103872129, LOC103872134, LOC103872137, LOC103872176, LOC103872183, LOC103872195, LOC103872275, LOC103872304, LOC103872306, LOC103872314, LOC103872315, LOC103872323, LOC103872332, LOC103872335, LOC103872338, LOC103872381, LOC103872390, LOC103872391, LOC103872403, LOC103872412, LOC103872417, LOC103872422, LOC103872425,
LOC103872430, LOC103872434, LOC103872468, LOC103872473, LOC103872500, LOC103872503, LOC103872504, LOC103872518, LOC103872522, LOC103872554, LOC103872567, LOC103872569, LOC103872571, LOC103872580, LOC103872590, LOC103872591, LOC103872613, LOC103872617, LOC103872656, LOC103872671, LOC103872679, LOC103872699, LOC103872709, LOC103872712, LOC103872715,
LOC103872735, LOC103872740, LOC103872745, LOC103872748, LOC103872788, LOC103872793, LOC103872808, LOC103872811, LOC103872822, LOC103872823, LOC103872835, LOC103872843, LOC103872846, LOC103872855, LOC103872899, LOC103872921, LOC103872938, LOC103872950, LOC103872970, LOC103872985, LOC103873002, LOC103873006, LOC103873014, LOC103873043, LOC103873046,
LOC103873049, LOC103873083, LOC103873088, LOC103873106, LOC103873136, LOC103873137, LOC103873147, LOC103873158, LOC103873170, LOC103873171, LOC103873188, LOC103873194, LOC103873196, LOC103873201, LOC103873205, LOC103873224, LOC103873231, LOC103873237, LOC103873276, LOC103873278, LOC103873303, LOC103873310, LOC103873337, LOC103873348, LOC103873350,
LOC103873351, LOC103873360, LOC103873364, LOC103873368, LOC103873393, LOC103873398, LOC103873407, LOC103873428, LOC103873452, LOC103873463, LOC103873476, LOC103873483, LOC103873487, LOC103873509, LOC103873511, LOC103873515, LOC103873533, LOC103873540, LOC103873563, LOC103873568, LOC103873571, LOC103873577, LOC103873595, LOC103873616, LOC103873628,
LOC103873639, LOC103873642, LOC103873653, LOC103873700, LOC103873708, LOC103873710, LOC103873714, LOC103873726, LOC103873727, LOC103873735, LOC103873737, LOC103873739, LOC103873747, LOC103873754, LOC103873761, LOC103873764, LOC103873795, LOC103873803, LOC103873828, LOC103873833, LOC103873835, LOC103873849, LOC103873859, LOC103873861, LOC103873863,
LOC103873866, LOC103873870, LOC103873879, LOC103873906, LOC103873910, LOC103873938, LOC103873941, LOC103873950, LOC103873957, LOC103873979, LOC103873982, LOC103873989, LOC103873990, LOC103873991, LOC103874017, LOC103874034, LOC103874037, LOC103874040, LOC103874041, LOC103874042, LOC103874045, LOC103874047, LOC103874048, LOC103874050, LOC103874059,
LOC103874109, LOC103874132, LOC103874134, LOC103874137, LOC103874147, LOC103874166, LOC103874174, LOC103874198, LOC103874210, LOC103874219, LOC103874225, LOC103874226, LOC103874233, LOC103874255, LOC103874283, LOC103874284, LOC103874293, LOC103874301, LOC103874313, LOC103874316, LOC103874319, LOC103874327, LOC103874328, LOC103874335, LOC103874338,
LOC103874339, LOC103874350, LOC103874354, LOC103874363, LOC103874375, LOC103874392, LOC103874423, LOC103874437, LOC103874438, LOC103874445, LOC103874449, LOC103874455, LOC103874474, LOC103874515, LOC103874516, LOC103874519, LOC103874523, LOC103874525, LOC103874539, LOC103874540, LOC103874564, LOC103874566, LOC103874572, LOC103874576, LOC103874578,
LOC103874586, LOC103874602, LOC103874606, LOC103874612, LOC103874620, LOC103874628, LOC103874630, LOC103874631, LOC103874634, LOC103874641, LOC103874665, LOC103874675, LOC103874680, LOC103874739, LOC103874743, LOC103874799, LOC103874819, LOC103874832, LOC103874834, LOC103874871, LOC103874878, LOC103874896, LOC103874901, LOC103874902, LOC103874907,
LOC103874928, LOC103874950, LOC103874967, LOC103874979, LOC103874985, LOC103874992, LOC103874997, LOC103875021, LOC103875084, LOC103875085, LOC103875109, LOC103875117, LOC103875119, LOC103875164, LOC103875190, LOC103875204, LOC103875220, LOC103875223, LOC103875226, LOC103875230, LOC103875244, LOC103875264, LOC103875265, LOC103875289, LOC103875290,
LOC103875291, LOC103875300, LOC103875301, LOC103875342, LOC103875343, LOC103875379, LOC103875391, LOC103875392, LOC103875416, LOC103875430, LOC103875439, LOC103875447, LOC103875454, LOC103875460, TRNAA-AGC, TRNAA-CGC, TRNAA-UGC, TRNAC-GCA, TRNAD-GUC, TRNAE-CUC, TRNAE-UUC, TRNAF-GAA, TRNAG-CCC, TRNAG-GCC, TRNAH-GUG,
TRNAI-AAU, TRNAI-UAU, TRNAK-CUU, TRNAK-UUU, TRNAL-AAG, TRNAL-CAG, TRNAL-UAA, TRNAL-UAG, TRNAM-CAU, TRNAN-GUU, TRNAP-UGG, TRNAQ-CUG, TRNAQ-UUG, TRNAR-ACG, TRNAR-CCU, TRNAR-UCG, TRNAS-AGA, TRNAS-CGA, TRNAS-GCU, TRNAS-UGA, TRNASTOP-CUA, TRNAT-AGU, TRNAT-CGU, TRNAT-UGU, TRNAV-AAC,
TRNAV-CAC, TRNAV-GAC, TRNAV-UAC, TRNAW-CCA, TRNAY-GUA
